One subsystem of Path2Models BMID000000141766, a genome-scale metabolic model of Thermoanaerobacter brockii subsp. finnii (strain ATCC 43586 / DSM 3389 / AKO-1): 23 reactions and 24 genes.
The model assigns no subsystems; reactions are grouped by the KEGG pathway of their KEGG reaction, so a group may be only a fragment of its pathway. Arrows are two-way because the pipeline did not curate directions.

1. 10-Formyltetrahydrofolate:L-methionyl-tRNA N-formyltransferase, EC 2.1.2.9
   (6S)-5,6,7,8-tetrahydrofolate + N-formylmethionyl-tRNA(fMet) <-> 10-formyltetrahydrofolate(2-) + Met-tRNA(Met)  (intracellular)
   Genes: Thebr_1348

2. L-Methionine:tRNAMet ligase (AMP-forming), EC 6.1.1.10
   H(+) + diphosphate(3-) + AMP + Met-tRNA(Met) <-> ATP + L-methionine zwitterion + tRNA(Met)  (intracellular)
   Genes: Thebr_2184

3. L-Cysteine:tRNA(Cys) ligase (AMP-forming), EC 6.1.1.16
   H(+) + ATP + L-cysteine zwitterion + tRNA(Cys) <-> diphosphate(3-) + AMP + L-cysteinyl-tRNA(Cys)  (intracellular)
   Genes: Thebr_0363

4. L-glutamate:tRNA(Glu) ligase (AMP-forming), EC 6.1.1.17, 6.1.1.24
   ATP + L-glutamate + tRNA(Glu) <-> diphosphate(3-) + AMP + L-glutamyl-tRNA(Glu)  (intracellular)
   Genes: Thebr_1454 or Thebr_0361

5. Glu-tRNA(Gln):L-glutamine amido-ligase(ADP-forming), EC 6.3.5.7
   H2O + ATP + L-glutamine zwitterion + L-glutamyl-tRNA(Glu) <-> 2 H(+) + ADP + L-glutamate + Gln-tRNA(Gln) + phosphate  (intracellular)
   Genes: Thebr_1732 or Thebr_1733 or Thebr_1734

6. L-Glutamate:tRNA(Gln) ligase (AMP-forming), EC 6.1.1.24
   H(+) + ATP + tRNA(Gln) + L-glutamate <-> diphosphate(3-) + AMP + L-glutamyl-tRNA(Glu)  (intracellular)
   Genes: Thebr_0361

7. L-Isoleucine:tRNA(Ile) ligase (AMP-forming), EC 6.1.1.5
   H(+) + diphosphate(3-) + AMP + L-isoleucyl-tRNA(Ile) <-> L-isoleucine zwitterion + ATP + tRNA(Ile)  (intracellular)
   Genes: Thebr_0899

8. L-Histidine:tRNA(His) ligase (AMP-forming), EC 6.1.1.21
   H(+) + diphosphate(3-) + AMP + L-histidyl-tRNA(His) <-> L-histidine zwitterion + ATP + tRNA(His)  (intracellular)
   Genes: Thebr_1062

9. L-Phenylalanine:tRNA(Ala) ligase (AMP-forming), EC 6.1.1.20
   H(+) + diphosphate(3-) + AMP + L-phenylalanyl-tRNA(Phe) <-> ATP + tRNA(Phe) + L-phenylalanine  (intracellular)
   Genes: Thebr_0794 or Thebr_0795

10. L-Arginine:tRNA(Arg) ligase (AMP-forming), EC 6.1.1.19
   2 H(+) + diphosphate(3-) + AMP + Arg-tRNA(Arg) <-> ATP + L-argininium(1+) + tRNA(Arg)  (intracellular)
   Genes: Thebr_0195

11. glycine:tRNA(Gly) ligase (AMP-forming), EC 6.1.1.14
   H(+) + diphosphate(3-) + AMP + glycyl-tRNA(Gly) <-> glycine + ATP + tRNA(Gly)  (intracellular)
   Genes: Thebr_1389

12. L-Aspartate:tRNA(Asp) ligase (AMP-forming), EC 6.1.1.12, 6.1.1.23
   ATP + L-aspartate(1-) + tRNA(Asp) <-> diphosphate(3-) + AMP + L-aspartyl-tRNA(Asn)  (intracellular)
   Genes: Thebr_1063

13. Asp-tRNA(Asn):L-glutamine amido-ligase (ADP-forming), EC 6.3.5.6
   H2O + ATP + L-glutamine zwitterion + L-aspartyl-tRNA(Asn) <-> 2 H(+) + ADP + L-glutamate + Asn-tRNA(Asn) + phosphate  (intracellular)
   Genes: Thebr_1732 or Thebr_1733 or Thebr_1734

14. L-Serine:tRNA(Ser) ligase (AMP-forming), EC 6.1.1.11
   H(+) + diphosphate(3-) + AMP + L-seryl-tRNA(Ser) <-> ATP + L-serine + tRNA(Ser)  (intracellular)
   Genes: Thebr_0029

15. L-serine:tRNASec ligase (AMP-forming), EC 6.1.1.11
   H(+) + ATP + L-serine + tRNA(Sec) <-> diphosphate(3-) + AMP + L-seryl-tRNA(Sec)  (intracellular)
   Genes: Thebr_0029

16. L-Valine:tRNAVal ligase (AMP-forming), EC 6.1.1.9
   H(+) + diphosphate(3-) + AMP + L-valyl-tRNA(Val) <-> L-valine zwitterion + ATP + tRNA(Val)  (intracellular)
   Genes: Thebr_1566

17. L-Alanine:tRNA(Ala) ligase (AMP-forming), EC 6.1.1.7
   H(+) + diphosphate(3-) + AMP + Ala-tRNA(Ala) <-> ATP + L-alanine zwitterion + tRNA(Ala)  (intracellular)
   Genes: Thebr_1079

18. L-Lysine:tRNALys ligase (AMP-forming), EC 6.1.1.6
   H(+) + ATP + L-lysinium(1+) + MNXM95609 <-> diphosphate(3-) + AMP + L-lysyl-tRNA(Lys)  (intracellular)
   Genes: Thebr_0328

19. L-Leucine:tRNA(Leu) ligase (AMP-forming), EC 6.1.1.4
   H(+) + diphosphate(3-) + AMP + Leu-tRNA(Leu) <-> L-leucine zwitterion + ATP + tRNA(Leu)  (intracellular)
   Genes: Thebr_2003

20. L-Threonine:tRNA(Thr) ligase (AMP-forming), EC 6.1.1.3
   H(+) + diphosphate(3-) + AMP + L-threonyl-tRNA(Thr) <-> L-threonine zwitterion + ATP + tRNA(Thr)  (intracellular)
   Genes: Thebr_0787

21. L-Tryptophan -tRNA(Trp) ligase (AMP-forming), EC 6.1.1.2
   H(+) + diphosphate(3-) + AMP + L-tryptophyl-tRNA(Trp) <-> ATP + tRNA(Trp) + L-tryptophan zwitterion  (intracellular)
   Genes: Thebr_1297

22. L-Tyrosine:tRNA(Tyr) ligase (AMP-forming), EC 6.1.1.1
   H(+) + diphosphate(3-) + AMP + L-tyrosyl-tRNA(Tyr) <-> ATP + L-tyrosine zwitterion + tRNA(Tyr)  (intracellular)
   Genes: Thebr_0115

23. L-proline:tRNA(Pro) ligase (AMP-forming), EC 6.1.1.15
   H(+) + diphosphate(3-) + AMP + L-prolyl-tRNA(Pro) <-> L-proline + ATP + tRNA(Pro)  (intracellular)
   Genes: Thebr_0359

Subsystem: Aminoacyl-tRNA biosynthesis